RNA processing > organelle machinery > RNA modification > C-to-U RNA editing > PPR-type RNA editing factor activities > RNA editing factor (PPME)
Digitaria exilis, MapMan bin assignment (PLAZA 5.0)

Identifier: 16.11.3.3.4.58
Parent bin: RNA processing > organelle machinery > RNA modification > C-to-U RNA editing > PPR-type RNA editing factor activities

Genes assigned to this bin (1):
- Dexi2B01G0035380
